Cytoskeleton organisation > microtubular network > microtubule dynamics > microtubule (MT) plus-end-tracking > MT plus-end-tracking protein (SPR1)
Lupinus albus, MapMan bin assignment (PLAZA 5.0)

Identifier: 20.1.5.1.3
Parent bin: Cytoskeleton organisation > microtubular network > microtubule dynamics > microtubule (MT) plus-end-tracking

Genes assigned to this bin (3):
- Lalb_Chr04g0255611
- Lalb_Chr06g0174921
- Lalb_Chr17g0341261
